Pentose phosphate pathway in Georgenia subflava

Class: Carbohydrate degradation. Proteins placed by automatic annotation (unreviewed entries).

Sub-pathway: D-glyceraldehyde 3-phosphate and beta-D-fructose 6-phosphate from D-ribose 5-phosphate and D-xylulose 5-phosphate (non-oxidative stage)
Step 2 of 3: transaldolase (EC 2.2.1.2). Genes: tal (GB881_12755, A0A6N7EKF5)
  D-sedoheptulose 7-phosphate + D-glyceraldehyde 3-phosphate = D-erythrose 4-phosphate + beta-D-fructose 6-phosphate [RHEA:17053]

Sub-pathway: D-ribulose 5-phosphate from D-glucose 6-phosphate (oxidative stage)
Step 1 of 3: glucose-6-phosphate dehydrogenase (NADP(+)) (EC 1.1.1.49); glucose-6-phosphate dehydrogenase [NAD(P)(+)] (EC 1.1.1.363). Genes: zwf (GB881_15890, A0A6N7EKB3), zwf (GB881_12765, A0A6N7ELF8)
  D-glucose 6-phosphate + NADP(+) = 6-phospho-D-glucono-1,5-lactone + NADPH + H(+) [RHEA:15841]
Step 3 of 3: phosphogluconate dehydrogenase (NADP(+)-dependent, decarboxylating) (EC 1.1.1.44). Genes: gndA (GB881_06970, A0A6N7EI73)
  6-phospho-D-gluconate + NADP(+) = D-ribulose 5-phosphate + CO2 + NADPH [RHEA:10116]
